Vitamin B6 metabolism - Gimesia aquarii
KEGG pathway gaw00750
Organism: Gimesia aquarii (Prokaryotes > Bacteria > Planctomycetota > Gimesia)
Projected from a reference pathway through KEGG orthologs, so not all of it need apply to this organism.
Only part of this genome's gene assignments is listed here.
Class: Metabolism > Metabolism of cofactors and vitamins

Reactions:
  2-Oxo-3-hydroxy-4-phosphobutanoate <=> O-Phospho-4-hydroxy-L-threonine. O-Phospho-4-hydroxy-L-threonine + 2-Oxoglutarate <=> 2-Oxo-3-hydroxy-4-phosphobutanoate + L-Glutamate (R05085, EC 2.6.1.52). Catalysed by phosphoserine aminotransferase: serC (V144x_25210).
  3-Amino-2-oxopropyl phosphate => Pyridoxine phosphate. 3-Amino-2-oxopropyl phosphate + 1-Deoxy-D-xylulose 5-phosphate <=> Pyridoxine phosphate + Orthophosphate + 2 H2O (R05838, EC 2.6.99.2). Catalysed by pyridoxine 5-phosphate synthase: pdxJ (V144x_20370).
  O-Phospho-4-hydroxy-L-threonine => 4-Hydroxy-L-threonine. O-Phospho-4-hydroxy-L-threonine + H2O <=> 4-Hydroxy-L-threonine + Orthophosphate (R05086, EC 4.2.3.1). Catalysed by threonine synthase: thrC_1 (V144x_01050), thrC_2 (V144x_39720), thrC_3 (V144x_42020).
